UMP biosynthesis via de novo pathway in Pedobacter heparinus DSM 2366

Class: Pyrimidine metabolism. Proteins placed by automatic annotation (unreviewed entries).

Sub-pathway: (S)-dihydroorotate from bicarbonate
Step 1 of 3: carbamoyl-phosphate synthase (glutamine-hydrolyzing) (EC 6.3.5.5); glutaminase (EC 3.5.1.2). Genes: carA (Phep_0705, C6Y1F1)
  hydrogencarbonate + L-glutamine + 2 ATP + H2O = carbamoyl phosphate + L-glutamate + 2 ADP + phosphate + 2 H(+) [RHEA:18633]
  L-glutamine + H2O = L-glutamate + NH4(+) [RHEA:15889]
Step 2 of 3: aspartate carbamoyltransferase (EC 2.1.3.2). Genes: pyrB (Phep_1173, C6Y3W2)
  carbamoyl phosphate + L-aspartate = N-carbamoyl-L-aspartate + phosphate + H(+) [RHEA:20013]

Sub-pathway: orotate from (S)-dihydroorotate (quinone route)
Step 1 of 1: dihydroorotate dehydrogenase (quinone) (EC 1.3.5.2). Genes: pyrD (Phep_1266, C6XSD7)
  (S)-dihydroorotate + a quinone = orotate + a quinol [RHEA:30187]

Sub-pathway: UMP from orotate
Step 1 of 2: orotate phosphoribosyltransferase (EC 2.4.2.10). Genes: pyrE (Phep_1463, C6XTP1)
  orotidine 5'-phosphate + diphosphate = orotate + 5-phospho-alpha-D-ribose 1-diphosphate [RHEA:10380]
Step 2 of 2: orotidine-5'-phosphate decarboxylase (EC 4.1.1.23). Genes: Phep_3069 (C6Y2Q6)
  orotidine 5'-phosphate + H(+) = UMP + CO2 [RHEA:11596]
